Pathway: Ribosome - Parus major (Great Tit)
KEGG pathway pmaj03010
Organism: Parus major (Great Tit) (Eukaryotes > Animals > Birds > Passeriformes)
The steps and any description are KEGG's general ones. This genome's genes are matched to them by orthology.
Class: Genetic Information Processing > Translation

Genes:
- 117244502: 5S ribosomal RNA [K01981]
- EXT13_mgr02 (39089571): 12S ribosomal RNA [K26191]
- EXT13_mgr01 (39089573): 16S ribosomal RNA [K26192]
- RPSA (107199902): 40S ribosomal protein SA [K02998]
- RPS2 (107211409): 40S ribosomal protein S2 [K02981]
- RPS3 (107212158): 40S ribosomal protein S3 [K02985]
- RPS3A (107203001): 40S ribosomal protein S3a [K02984]
- RPS4X (107203766): 40S ribosomal protein S4, X isoform [K02987]
- RPS6 (107216011): 40S ribosomal protein S6 [K02991]
- RPS7 (107202333): 40S ribosomal protein S7 [K02993]
- RPS8 (107208327): 40S ribosomal protein S8 [K02995]
- 107199559: plectin-like [K02947]
- 107214885: 40S ribosomal protein S10 [K02947]
- RPS11 (107199728): 40S ribosomal protein S11 [K02949]
- RPS12 (107202002): 40S ribosomal protein S12 isoform X1 [K02951]
- RPS13 (107206405): 40S ribosomal protein S13 [K02953]
- RPS14 (107210877): 40S ribosomal protein S14 [K02955]
- RPS15 (107215505): 40S ribosomal protein S15 [K02958]
- RPS15A (107211287): 40S ribosomal protein S15a [K02957]
- RPS16 (107205058): 40S ribosomal protein S16 [K02960]
- RPS17 (107209425): 40S ribosomal protein S17 [K02962]
- RPS20 (107200106): 40S ribosomal protein S20 [K02969]
- RPS21 (107214374): 40S ribosomal protein S21 [K02971]
- RPS23 (107216311): 40S ribosomal protein S23 [K02973]
- RPS24 (107206868): 40S ribosomal protein S24 isoform X1 [K02974]
- RPS25 (107214370): 40S ribosomal protein S25 [K02975]
- RPS27L (107209468): 40S ribosomal protein S27-like [K02978]
- RPS27 (107214701): 40S ribosomal protein S27 [K02978]
- RPS27A (107202436): ubiquitin-40S ribosomal protein S27a [K02977]
- RPS28 (107215607): 40S ribosomal protein S28 [K02979]
- RPS29 (107206382): 40S ribosomal protein S29 [K02980]
- FAU (107199467): ubiquitin-like protein fubi and ribosomal protein S30 [K02983]
- RACK1 (107198867): receptor of activated protein C kinase 1 [K14753]
- MRPS2 (107212175): 28S ribosomal protein S2, mitochondrial isoform X1 [K02967]
- MRPS5 (107201577): 28S ribosomal protein S5, mitochondrial [K02988]
- MRPS6 (107207971): 28S ribosomal protein S6, mitochondrial [K02990]
- MRPS7 (107212464): 28S ribosomal protein S7, mitochondrial [K02992]
- MRPS9 (107209434): 28S ribosomal protein S9, mitochondrial isoform X1 [K02996]
- MRPS10 (107201927): 28S ribosomal protein S10, mitochondrial isoform X2 [K02946]
- MRPS11 (107209462): 28S ribosomal protein S11, mitochondrial [K02948]
- MRPS12 (107199308): 28S ribosomal protein S12, mitochondrial [K02950]
- MRPS14 (107207961): 28S ribosomal protein S14, mitochondrial [K02954]
- MRPS15 (107213998): 28S ribosomal protein S15, mitochondrial isoform X1 [K02956]
- MRPS16 (107213631): 28S ribosomal protein S16, mitochondrial [K02959]
- MRPS17 (107212755): 28S ribosomal protein S17, mitochondrial [K02961]
- MRPS18A (107201777): 39S ribosomal protein S18a, mitochondrial isoform X1 [K02963]
- MRPS18C (107203303): 28S ribosomal protein S18c, mitochondrial [K02963]
- MRPS21 (107214613): 28S ribosomal protein S21, mitochondrial [K02970]
- MRPS22 (107208869): 28S ribosomal protein S22, mitochondrial isoform X2 [K17401]
- MRPS25 (107210209): 28S ribosomal protein S25, mitochondrial [K17404]
- MRPS26 (107202782): 28S ribosomal protein S26, mitochondrial [K17405]
- MRPS27 (107216352): 28S ribosomal protein S27, mitochondrial [K17406]
- MRPS28 (107200558): 28S ribosomal protein S28, mitochondrial [K17407]
- DAP3 (107214521): 28S ribosomal protein S29, mitochondrial [K17408]
- MRPS30 (107198506): 39S ribosomal protein S30, mitochondrial [K17409]
- MRPS33 (107205164): 28S ribosomal protein S33, mitochondrial [K17411]
- MRPS34 (107211158): 28S ribosomal protein S34, mitochondrial isoform X1 [K17412]
- MRPS35 (107204215): 28S ribosomal protein S35, mitochondrial isoform X1 [K17413]
- KGD4 (107216121): 28S ribosomal protein S36, mitochondrial [K17414]
- RPL3 (107204879): 60S ribosomal protein L3 [K02925]
- RPL3L (107211365): 60S ribosomal protein L3-like [K02925]
- RPL4 (107209506): 60S ribosomal protein L4 [K02930]
- RPL5 (107208298): 60S ribosomal protein L5 [K02932]
- RPL6 (107211730): 60S ribosomal protein L6 [K02934]
- RPL7 (107200368): 60S ribosomal protein L7 [K02937]
- RPL7A (107212010): 60S ribosomal protein L7a [K02936]
- RPL8 (107209531): 60S ribosomal protein L8 [K02938]
- RPL9 (107202845): 60S ribosomal protein L9 [K02940]
- RPL10A (107214896): 60S ribosomal protein L10a isoform X1 [K02865]
- RPL11 (107214161): 60S ribosomal protein L11 [K02868]
- RPL12 (107211937): 60S ribosomal protein L12 [K02870]
- RPL13 (107209800): 60S ribosomal protein L13 [K02873]
- RPL13A (107199052): 60S ribosomal protein L13a [K02872]
- RPL14 (107200977): 60S ribosomal protein L14 [K02875]
- RPL15 (107200590): 60S ribosomal protein L15 [K02877]
- RPL17 (107198492): 60S ribosomal protein L17 [K02880]
- RPL18A (107204373): 60S ribosomal protein L18a [K02882]
- RPL19 (107215058): LOW QUALITY PROTEIN: 60S ribosomal protein L19 [K02885]
- RPL21 (107207531): 60S ribosomal protein L21 [K02889]
- RPL22L1 (107208952): 60S ribosomal protein L22-like 1 [K02891]
- RPL22 (107213589): 60S ribosomal protein L22 [K02891]
- 107198823: 60S ribosomal protein L23-like [K02894]
- RPL23A (107213022): 60S ribosomal protein L23a [K02893]
- RPL24 (107201639): 60S ribosomal protein L24 [K02896]
- RSL24D1 (107209571): probable ribosome biogenesis protein RLP24 [K02896]
- RPL26L1 (107210879): 60S ribosomal protein L26-like 1 [K02898]
- RPL27 (107215218): 60S ribosomal protein L27 [K02901]
- RPL27A (107205870): 60S ribosomal protein L27a [K02900]
- RPL28 (107199465): 60S ribosomal protein L28 [K02903]
- RPL29 (107210414): 60S ribosomal protein L29 [K02905]
- RPL30 (107200413): 60S ribosomal protein L30 [K02908]
- RPL31 (107204052): 60S ribosomal protein L31 [K02910]
- RPL32 (107210254): 60S ribosomal protein L32 [K02912]
- RPL34 (107203604): 60S ribosomal protein L34 [K02915]
- RPL35 (107212090): 60S ribosomal protein L35 [K02918]
- RPL35A (107208780): 60S ribosomal protein L35a [K02917]
- RPL36 (107215579): 60S ribosomal protein L36 [K02920]
- RPL37 (107198446): 60S ribosomal protein L37 [K02922]
- RPL37A (107207252): 60S ribosomal protein L37a [K02921]
- RPL38 (107212348): 60S ribosomal protein L38 [K02923]
- RPL39 (107204010): 60S ribosomal protein L39 [K02924]
- UBA52 (107215507): ubiquitin-60S ribosomal protein L40 [K02927]
- RPL36A (107203973): 60S ribosomal protein L36a [K02929]
- RPLP0 (107211600): 60S acidic ribosomal protein P0 [K02941]
- RPLP1 (107199981): 60S acidic ribosomal protein P1 [K02942]
- RPLP2 (107206441): 60S acidic ribosomal protein P2 isoform X2 [K02943]
- MRPL1 (107203341): 39S ribosomal protein L1, mitochondrial [K02863]
- MRPL2 (107201340): 39S ribosomal protein L2, mitochondrial [K02886]
- MRPL3 (107200776): 39S ribosomal protein L3, mitochondrial [K02906]
- MRPL9 (107199473): 39S ribosomal protein L9, mitochondrial [K02939]
- MRPL10 (107198952): 39S ribosomal protein L10, mitochondrial [K02864]
- MRPL12 (107212542): 39S ribosomal protein L12, mitochondrial [K02935]
- MRPL13 (107199731): 39S ribosomal protein L13, mitochondrial [K02871]
- MRPL14 (107201846): 39S ribosomal protein L14, mitochondrial [K02874]
- MRPL15 (107200820): 39S ribosomal protein L15, mitochondrial [K02876]
- MRPL16 (107206172): 39S ribosomal protein L16, mitochondrial [K02878]
- MRPL17 (107216429): 39S ribosomal protein L17, mitochondrial [K02879]
- MRPL18 (107201944): 39S ribosomal protein L18, mitochondrial isoform X1 [K02881]
- MRPL19 (107201503): 39S ribosomal protein L19, mitochondrial [K02884]
- MRPL20 (107213742): 39S ribosomal protein L20, mitochondrial [K02887]
- MRPL21 (107206420): 39S ribosomal protein L21, mitochondrial isoform X2 [K02888]
- MRPL22 (107210806): 39S ribosomal protein L22, mitochondrial [K02890]
- MRPL23 (107206133): 39S ribosomal protein L23, mitochondrial [K02892]
- MRPL24 (107214515): 39S ribosomal protein L24, mitochondrial [K02895]
- MRPL27 (107212431): 39S ribosomal protein L27, mitochondrial [K02899]
- MRPL28 (107211314): 39S ribosomal protein L28, mitochondrial [K02902]
- MRPL30 (107202196): 39S ribosomal protein L30, mitochondrial [K02907]
- MRPL32 (107200373): 39S ribosomal protein L32, mitochondrial [K02911]
- MRPL33 (107201459): 39S ribosomal protein L33, mitochondrial isoform X1 [K02913]
- MRPL34 (107199226): 39S ribosomal protein L34, mitochondrial [K02914]
- MRPL35 (107202753): 39S ribosomal protein L35, mitochondrial [K02916]
- MRPL36 (107200765): 39S ribosomal protein L36, mitochondrial [K02919]
- MRPL37 (107207904): 39S ribosomal protein L37, mitochondrial [K17418]
- MRPL38 (107212563): 39S ribosomal protein L38, mitochondrial [K17419]
- MRPL39 (107212553): 39S ribosomal protein L39, mitochondrial [K17420]
- MRPL40 (107211430): 39S ribosomal protein L40, mitochondrial [K17421]
- MRPL41 (107212162): 39S ribosomal protein L41, mitochondrial [K17422]
- MRPL42 (107204422): 39S ribosomal protein L42, mitochondrial [K17423]
- MRPL43 (107207039): 39S ribosomal protein L43, mitochondrial [K17424]
- MRPL44 (107208580): 39S ribosomal protein L44, mitochondrial [K17425; EC 3.1.26.-]
- MRPL45 (107215069): 39S ribosomal protein L45, mitochondrial [K17426]
- MRPL46 (107209461): 39S ribosomal protein L46, mitochondrial [K17427]
- MRPL47 (107208975): 39S ribosomal protein L47, mitochondrial isoform X1 [K17428]
- MRPL48 (107203974): 39S ribosomal protein L48, mitochondrial [K17429]
- MRPL49 (107199438): 39S ribosomal protein L49, mitochondrial [K17430]
- 107215931: 39S ribosomal protein L50, mitochondrial-like isoform X1 [K17431]
- 107216391: LOW QUALITY PROTEIN: 39S ribosomal protein L50, mitochondrial [K17431]
- MRPL51 (107203697): 39S ribosomal protein L51, mitochondrial [K17432]
- MRPL53 (107200511): 39S ribosomal protein L53, mitochondrial [K17434]
- MRPL54 (107215415): 39S ribosomal protein L54, mitochondrial [K17435]
- MRPL55 (107200355): 39S ribosomal protein L55, mitochondrial isoform X1 [K17436]
